MapMan bin: Cytoskeleton organisation > microtubular network > Kinesin microtubule-based motor protein activities > motor protein (Kinesin-13)
Species: Brassica rapa
Database: MapMan bin assignment (PLAZA 5.0)
Identifier: 20.1.3.11
Parent bin: Cytoskeleton organisation > microtubular network > Kinesin microtubule-based motor protein activities

Genes assigned to this bin (4):
- BraA01t03829Z
- BraA01t03862Z
- BraA03t14044Z
- BraA05t22167Z
